Protein modification > phosphorylation > protein aspartate phosphatase superfamily > FCP phosphatase families > subcluster H/CPL3-4 phosphatase
Saccharum spontaneum, MapMan bin assignment (PLAZA 5.0)

Identifier: 18.4.26.1.6
Parent bin: Protein modification > phosphorylation > protein aspartate phosphatase superfamily > FCP phosphatase families

Genes assigned to this bin (10):
Sspon.04G0001580-1A, Sspon.04G0001580-2D, Sspon.06G0014600-1A, Sspon.06G0014600-2C, Sspon.07G0024140-1B, Sspon.07G0024140-2D, Sspon.08G0004870-1A, Sspon.08G0004870-2B, Sspon.08G0004870-3C, Sspon.08G0004870-4D
